Pathway: Glycosphingolipid biosynthesis - ganglio series - Aegilops tauschii (wheat D)
KEGG pathway ats00604
Organism: Aegilops tauschii (wheat D) (Eukaryotes > Plants > Monocots > Grass family)
The steps and any description are KEGG's general ones. This genome's genes are matched to them by orthology.
Class: Metabolism > Glycan biosynthesis and metabolism

[Reactions]
  GM1 => GM2. GM1 + H2O <=> GM2 + D-Galactose (R06010, EC 3.2.1.23). Catalysed by beta-galactosidase: 109732741.
  GM2 => GM3. GM2 + H2O <=> GM3 + N-Acetyl-D-galactosamine (R06004, EC 3.2.1.52). Catalysed by hexosaminidase: 109743038, 109779325, 109759461, 109733520, 109732591.

[Compounds on the reference map, across all species]
Lactosylceramide; GM3; GM2; GM1; GD1a; GT1a; GD3; GD2; GD1b; GT1b; GQ1b; GT3; GT2; GT1c; GQ1c; GP1c; GA2; Asialo-GM1; GM1b; GD1c; GD1a; GT1aalpha; GQ1balpha; GM2alpha; GM1alpha; GD1beta; Fucosyl-GM1; N-Acetylgalactosaminyl GM1b; N-Acetylgalactosaminyl GD1a; 9-O-Acetylated GD3; 9-O-Acetylated GT3

[Related pathways]
  Sphingolipid metabolism
